Phospholipid metabolism in Scytonema hofmannii PCC 7110

Class: Lipid metabolism. Proteins placed by automatic annotation (unreviewed entries).

Member: acyl phosphate:glycerol-3-phosphate acyltransferase (EC 2.3.1.275). Genes: plsY (WA1_34510, A0A139X357)
  an acyl phosphate + sn-glycerol 3-phosphate = a 1-acyl-sn-glycero-3-phosphate + phosphate [RHEA:34075]
Member: phosphate acyltransferase (EC 2.3.1.274). Genes: plsX (WA1_41565, A0A139WUV8)
  a fatty acyl-[ACP] + phosphate = an acyl phosphate + holo-[ACP] [RHEA:42292]
